One subsystem of EMBL GEMs Frankia casuarinae CcI3, a genome-scale metabolic model of Frankia casuarinae CcI3: 4 reactions and 1 gene.
The model file names no subsystems; reactions are grouped by the subsystem or pathway that their identifiers have in BiGG, VMH, KEGG or MetaCyc, so a group may be only a fragment of its pathway.

reaction | equation | compartment | EC | gene rule | PMID
DCPDPS | Farnesyl diphosphate + 7 Isopentenyl diphosphate => 7 Diphosphate + (E,E,E,E,E,E,E,Z,Z) Decaprenyl diphosphate | cytosol | - | - | -
UDPDPS2 | Isopentenyl diphosphate + (E,E,E,E,E,E,E,Z,Z) Decaprenyl diphosphate => Diphosphate + Undecaprenyl diphosphate | cytosol | - | WP_011435717.1 | -
Decaprenyl synthase | Farnesyl diphosphate + 7 Isopentenyl diphosphate => 7 Diphosphate + All trans Decaprenyl diphosphate | cytosol | 2.5.1.91 | - | -
Undecaprenyl-diphosphate synthase | Isopentenyl diphosphate + All trans Decaprenyl diphosphate => Diphosphate + Undecaprenyl diphosphate | cytosol | - | WP_011435717.1 | -

Subsystem: Polyprenyl Metabolism